Selenocysteinyl-tRNA(Sec) biosynthesis in Furculomyces boomerangus

Class: Aminoacyl-tRNA biosynthesis. Proteins placed by automatic annotation (unreviewed entries).

Sub-pathway: selenocysteinyl-tRNA(Sec) from L-seryl-tRNA(Sec) (archaeal/eukaryal route)
Step 2 of 2: O-phospho-L-seryl-tRNA(Sec):L-selenocysteinyl-tRNA synthase (EC 2.9.1.2). Genes: BB559_007426 (A0A2T9XXG6)
  O-phospho-L-seryl-tRNA(Sec) + selenophosphate + H2O = L-selenocysteinyl-tRNA(Sec) + 2 phosphate [RHEA:25041]

Not placed at a step:
Other members. Genes: BB559_001265 (A0A2T9Z2J9)
